Lipoprotein biosynthesis (diacylglyceryl transfer) in Rothia amarae

Class: Protein modification. Proteins placed by automatic annotation (unreviewed entries).

Member: phosphatidylglycerol--prolipoprotein diacylglyceryl transferase (EC 2.5.1.145). Genes: lgt (IDM48_06710, A0A7H2BHG7)
  L-cysteinyl-[prolipoprotein] + a 1,2-diacyl-sn-glycero-3-phospho-(1'-sn-glycerol) = an S-1,2-diacyl-sn-glyceryl-L-cysteinyl-[prolipoprotein] + sn-glycerol 1-phosphate + H(+) [RHEA:56712]
